One subsystem of EMBL GEMs Lactobacillus spicheri DSM 15429, a genome-scale metabolic model of Lactobacillus spicheri DSM 15429: 12 reactions and 7 genes.
The model file names no subsystems; reactions are grouped by the subsystem or pathway that their identifiers have in BiGG, VMH, KEGG or MetaCyc, so a group may be only a fragment of its pathway.

1. Dihydrofolate reductase
   7,8-Dihydrofolate + NADP+ <=> NADPH + Folate  (cytosol)
   Genes: WP_045807830.1

2. Glycolaldehyde dehydrogenase, EC 1.2.1.21
   Glycolaldehyde + H2O + NAD+ => Glycolate + 2 H+ + NADH  (cytosol)

3. 5 formethyltetrahydrofolate cyclo ligase, EC 6.3.3.2
   5-Formyltetrahydrofolate + ATP => ADP + 5,10-Methenyltetrahydrofolate + Phosphate  (cytosol)
   Genes: WP_056965423.1

4. Methenyltetrahydrofolate cyclohydrolase, EC 3.5.4.9
   H2O + 5,10-Methenyltetrahydrofolate <=> 10-Formyltetrahydrofolate + H+  (cytosol)
   Genes: WP_045806718.1 or WP_056963369.1

5. Formyltetrahydrofolate deformylase, EC 3.5.1.10
   10-Formyltetrahydrofolate + H2O => Formate + H+ + 5,6,7,8-Tetrahydrofolate  (cytosol)

6. Formate-tetrahydrofolate ligase, EC 6.3.4.3
   ATP + Formate + 5,6,7,8-Tetrahydrofolate => 10-Formyltetrahydrofolate + ADP + Phosphate  (cytosol)
   Genes: WP_056963369.1

7. Glycine Cleavage System, EC 2.1.2.10
   Glycine + NAD+ + 5,6,7,8-Tetrahydrofolate => CO2 + 5,10-Methylenetetrahydrofolate + NADH + Ammonium  (cytosol)
   Genes: WP_045808267.1

8. Methylenetetrahydrofolate dehydrogenase (NADP), EC 1.5.1.5
   5,10-Methylenetetrahydrofolate + NADP+ <=> 5,10-Methenyltetrahydrofolate + NADPH  (cytosol)
   Genes: WP_045806718.1

9. Tetrahydrofolate aminomethyltransferase, EC 2.1.2.10
   H2O + 5,10-Methenyltetrahydrofolate => 5-Formyltetrahydrofolate + H+  (cytosol)
   Genes: WP_045808251.1

10. Methylenetetrahydrofolate dehydrogenase  NAD, EC 1.5.1.15
   5,10-Methylenetetrahydrofolate + NAD+ => 5,10-Methenyltetrahydrofolate + NADH  (cytosol)
   Genes: WP_045806718.1

11. 5,10-methylenetetrahydrofolate reductase (NADH), EC 1.5.1.20
   2 H+ + 5,10-Methylenetetrahydrofolate + NADH => 5-Methyltetrahydrofolate + NAD+  (cytosol)
   Genes: WP_056964335.1

12. 5,10-methylenetetrahydrofolate reductase (NADH), EC 1.5.1.20
   H+ + 5,10-Methylenetetrahydrofolate + NADH => 5-Methyltetrahydrofolate + NAD+  (cytosol)
   Genes: WP_056964335.1

Subsystem: Folate Metabolism